# Porphyrin metabolism - Carnobacterium antarcticum
KEGG pathway carc00860
Organism: Carnobacterium antarcticum (Prokaryotes > Bacteria > Bacilli > Carnobacterium)
Derived from the reference map by orthology, which does not show that the pathway is active here.
Class: Metabolism > Metabolism of cofactors and vitamins

[Reactions]
- Protoporphyrinogen IX => Protoporphyrin. Protoporphyrinogen IX + 3 Oxygen <=> Protoporphyrin + 3 Hydrogen peroxide (R03222, EC 1.3.3.4). Catalysed by protoporphyrinogen/coproporphyrinogen III oxidase: NY10_2445.
- Cob(II)yrinate a,c diamide => Adenosyl cobyrinate a,c diamide. 2 ATP + 2 Cob(II)yrinate a,c diamide + [Reduced NADPH---hemoprotein reductase] <=> 2 Triphosphate + 2 Adenosyl cobyrinate a,c diamide + [Oxidized NADPH---hemoprotein reductase] (R12184, EC 2.5.1.17). Catalysed by cob(I)alamin adenosyltransferase: NY10_1142.
- Coproporphyrinogen III => Coproporphyrin III. Coproporphyrinogen III + 3 Oxygen <=> Coproporphyrin III + 3 Hydrogen peroxide (R04178, EC 1.3.3.15). Catalysed by protoporphyrinogen/coproporphyrinogen III oxidase: NY10_2445.
- Cob(I)yrinate a,c diamide => Adenosyl cobyrinate a,c diamide. Cob(I)yrinate a,c diamide + ATP <=> Adenosyl cobyrinate a,c diamide + Triphosphate (R05220, EC 2.5.1.17). Catalysed by cob(I)alamin adenosyltransferase: NY10_1142.
- Cob(I)alamin => Cobamide coenzyme. ATP + Cob(I)alamin <=> Triphosphate + Cobamide coenzyme (R01492, EC 2.5.1.17). Catalysed by cob(I)alamin adenosyltransferase: NY10_1142.
- Cobinamide => Adenosyl cobinamide. ATP + Cobinamide <=> Triphosphate + Adenosyl cobinamide (R07268, EC 2.5.1.17). Catalysed by cob(I)alamin adenosyltransferase: NY10_1142.
